# Benzoate degradation - Pseudobacter ginsenosidimutans
KEGG pathway pgo00362
Organism: Pseudobacter ginsenosidimutans (Prokaryotes > Bacteria > Bacteroidota > Pseudobacter)
Genes are placed on KEGG's reference pathway by orthology. The organism may not use every step.
Class: Metabolism > Xenobiotics biodegradation and metabolism

Reactions
* Catechol => 2-Hydroxymuconate semialdehyde. Catechol + Oxygen <=> 2-Hydroxymuconate semialdehyde (R00816, EC 1.13.11.2). Catalysed by catechol 2,3-dioxygenase: FSB84_19335.
* 2-Hydroxymuconate semialdehyde => 2-Hydroxymuconate. 2-Hydroxymuconate semialdehyde + NAD+ + H2O <=> 2-Hydroxymuconate + NADH + H+ (R02762, EC 1.2.1.85). Catalysed by aminomuconate-semialdehyde/2-hydroxymuconate-6-semialdehyde dehydrogenase: FSB84_28995.
* 3-Oxoadipyl-CoA => Succinyl-CoA + Acetyl-CoA. Succinyl-CoA + Acetyl-CoA <=> CoA + 3-Oxoadipyl-CoA (R00829, EC 2.3.1.16). Catalysed by acetyl-CoA acyltransferase: FSB84_10965.
* 3,4-Dihydroxybenzoate => 3-Carboxy-cis,cis-muconate. 3,4-Dihydroxybenzoate + Oxygen <=> 3-Carboxy-cis,cis-muconate (R01631, EC 1.13.11.3). Catalysed by protocatechuate 3,4-dioxygenase, beta subunit: FSB84_20785.
* 3-Hydroxypimeloyl-CoA => 3-Oxopimeloyl-CoA. 3-Hydroxypimeloyl-CoA + NAD+ <=> 3-Oxopimeloyl-CoA + NADH + H+ (R05305, EC 1.1.1.35). Catalysed by 3-hydroxyacyl-CoA dehydrogenase: FSB84_11965.
* 3-Oxopimeloyl-CoA => Glutaryl-CoA. 3-Oxopimeloyl-CoA + CoA <=> Glutaryl-CoA + Acetyl-CoA (R05586, EC 2.3.1.16). Catalysed by acetyl-CoA acyltransferase: FSB84_10965.
* Glutaryl-CoA => Crotonoyl-CoA. Glutaryl-CoA + Electron-transferring flavoprotein <=> Crotonoyl-CoA + Reduced electron-transferring flavoprotein + CO2 (R02488, EC 1.3.8.6). Catalysed by glutaryl-CoA dehydrogenase: FSB84_28955.
* (S)-3-Hydroxybutanoyl-CoA => Acetoacetyl-CoA. (S)-3-Hydroxybutanoyl-CoA + NADP+ <=> Acetoacetyl-CoA + NADPH + H+ (R01976, EC 1.1.1.157). Catalysed by 3-hydroxybutyryl-CoA dehydrogenase: FSB84_05190, FSB84_05295, FSB84_29040, FSB84_30405.
* Acetoacetyl-CoA => Acetyl-CoA. 2 Acetyl-CoA <=> CoA + Acetoacetyl-CoA (R00238, EC 2.3.1.16, 2.3.1.9). Catalysed by acetyl-CoA C-acetyltransferase: FSB84_21590; acetyl-CoA acyltransferase: FSB84_10965.
* 3-Sulfocatechol => 2-Hydroxymuconate. 3-Sulfocatechol + Oxygen + H2O <=> 2-Hydroxymuconate + Sulfite (R07795, EC 1.13.11.2). Catalysed by catechol 2,3-dioxygenase: FSB84_19335.
